Organism: Lacticaseibacillus manihotivorans DSM 13343 = JCM 12514. Proteins placed by automatic annotation (unreviewed entries).

Sub-pathway: acetyl-CoA from acetate
Step 1 of 2: acetate kinase (EC 2.7.2.1). Genes: ackA (FD01_GL001594, A0A0R1QG06), ackA (FD01_GL000537, A0A0R1QTI1), ackA (FD01_GL002563, A0A0R1R5J3)
  acetate + ATP = acetyl phosphate + ADP [RHEA:11352]

Pathway: acetyl-CoA biosynthesis (metabolic intermediate biosynthesis) in Lacticaseibacillus manihotivorans DSM 13343 = JCM 12514.
